Nucleocytoplasmic transport - Halosimplex pelagicum
KEGG pathway hpel03013
Organism: Halosimplex pelagicum (Prokaryotes > Archaea > Methanobacteriota > Halosimplex)
Projected from a reference pathway through KEGG orthologs, so not all of it need apply to this organism.
Class: Genetic Information Processing > Translation

The exchange of molecules between the nucleus and cytoplasm is mediated through nuclear pore complexes (NPCs) embedded in the nuclear envelope. The NPC is composed of highly conserved, distinct structural modules: the inner pore ring, the cytoplasmic and nuclear rings as well as the cytoplasmic filaments and the nuclear basket. Nuclear transport receptors (e.g. importins and exportins) mediate translocation of cargos through the NPC. Cargo proteins harbouring a nuclear export signal (NES) bind to exportins and Ran-GTP to form an export complex in the nucleoplasm. Nuclear export of bulk mRNA is provided by the non-karyopherin transport proteins TAP-p15 in a Ran-GTP-independent manner. Several EJC factors are known to function in mRNA export.

Genes:
- tuf (HZS54_14880): translation elongation factor EF-1 subunit alpha [K03231]
- HZS54_16580: GTP-binding protein [K03231]
- HZS54_07855: hypothetical protein [K07562]
